Glyoxylate cycle in Penicillium polonicum

Class: Carbohydrate metabolism. Proteins placed by automatic annotation (unreviewed entries).

Sub-pathway: (S)-malate from isocitrate
Step 2 of 2: malate synthase (EC 2.3.3.9). Genes: PENPOL_c014G04975 (A0A1V6NB91)
  glyoxylate + acetyl-CoA + H2O = (S)-malate + CoA + H(+) [RHEA:18181]
